Organism: Thalassarche chlororhynchos. Proteins placed by automatic annotation (unreviewed entries).

Sub-pathway: phosphatidylcholine from phosphocholine
Step 1 of 2: choline-phosphate cytidylyltransferase (EC 2.7.7.15). Genes: Pcyt1a (THACHL_R08770, A0A7L3J5E2), Pcyt1b (THACHL_R04323, A0A7L3JT38)
  phosphocholine + CTP + H(+) = CDP-choline + diphosphate [RHEA:18997]

Not placed at a step:
Member. Genes: Pemt (THACHL_R05410, A0A7L3JLS7)
  1,2-di-(9Z,12Z-octadecadienoyl)-sn-glycero-3-phospho-N,N-dimethylethanolamine + S-adenosyl-L-methionine = 1,2-di-(9Z,12Z-octadecadienoyl)-sn-glycero-3-phosphocholine + S-adenosyl-L-homocysteine + H(+) [RHEA:70747]
  1,2-di-(9Z-octadecenoyl)-sn-glycero-3-phospho-N-methylethanolamine + S-adenosyl-L-methionine = 1,2-di-(9Z-octadecenoyl)-sn-glycero-3-phospho-N,N-dimethylethanolamine + S-adenosyl-L-homocysteine + H(+) [RHEA:46112]
  1,2-di-(9Z,12Z-octadecadienoyl)-sn-glycero-3-phospho-N-methylethanolamine + S-adenosyl-L-methionine = 1,2-di-(9Z,12Z-octadecadienoyl)-sn-glycero-3-phospho-N,N-dimethylethanolamine + S-adenosyl-L-homocysteine + H(+) [RHEA:70743]
  1,2-di-(9Z,12Z,15Z-octadecatrienoyl)-sn-glycero-3-phospho-N,N-dimethylethanolamine + S-adenosyl-L-methionine = 1,2-di-(9Z,12Z,15Z-octadecatrienoyl)-sn-glycero-3-phosphocholine + S-adenosyl-L-homocysteine + H(+) [RHEA:70759]
  1-hexadecanoyl-2-(4Z,7Z,10Z,13Z,16Z,19Z-docosahexaenoyl)-sn-glycero-3-phospho-N-methylethanolamine + S-adenosyl-L-methionine = 1-hexadecanoyl-2-(4Z,7Z,10Z,13Z,16Z,19Z-docosahexaenoyl)-sn-glycero-3-phospho-N,N-dimethylethanolamine + S-adenosyl-L-homocysteine + H(+) [RHEA:70767]
  1,2-di-(9Z-octadecenoyl)-sn-glycero-3-phosphoethanolamine + S-adenosyl-L-methionine = 1,2-di-(9Z-octadecenoyl)-sn-glycero-3-phospho-N-methylethanolamine + S-adenosyl-L-homocysteine + H(+) [RHEA:70619]
  1-hexadecanoyl-2-(4Z,7Z,10Z,13Z,16Z,19Z-docosahexaenoyl)-sn-glycero-3-phospho-N,N-dimethylethanolamine + S-adenosyl-L-methionine = 1-hexadecanoyl-2-(4Z,7Z,10Z,13Z,16Z,19Z-docosahexaenoyl)-sn-glycero-3-phosphocholine + S-adenosyl-L-homocysteine + H(+) [RHEA:70771]
  1,2-di-(9Z,12Z,15Z-octadecatrienoyl)-sn-glycero-3-phosphoethanolamine + S-adenosyl-L-methionine = 1,2-di-(9Z,12Z,15Z-octadecatrienoyl)-sn-glycero-3-phospho-N-methylethanolamine + S-adenosyl-L-homocysteine + H(+) [RHEA:70751]
  1-hexadecanoyl-2-(4Z,7Z,10Z,13Z,16Z,19Z-docosahexaenoyl)-sn-glycero-3-phosphoethanolamine + S-adenosyl-L-methionine = 1-hexadecanoyl-2-(4Z,7Z,10Z,13Z,16Z,19Z-docosahexaenoyl)-sn-glycero-3-phospho-N-methylethanolamine + S-adenosyl-L-homocysteine + H(+) [RHEA:70763]
  1,2-di-(9Z-octadecenoyl)-sn-glycero-3-phospho-N,N-dimethylethanolamine + S-adenosyl-L-methionine = 1,2-di-(9Z-octadecenoyl)-sn-glycero-3-phosphocholine + S-adenosyl-L-homocysteine + H(+) [RHEA:70623]
  1,2-di-(9Z,12Z-octadecadienoyl)-sn-glycero-3-phosphoethanolamine + S-adenosyl-L-methionine = 1,2-di-(9Z,12Z-octadecadienoyl)-sn-glycero-3-phospho-N-methylethanolamine + S-adenosyl-L-homocysteine + H(+) [RHEA:70739]
  1,2-di-(9Z,12Z,15Z-octadecatrienoyl)-sn-glycero-3-phospho-N-methylethanolamine + S-adenosyl-L-methionine = 1,2-di-(9Z,12Z,15Z-octadecatrienoyl)-sn-glycero-3-phospho-N,N-dimethylethanolamine + S-adenosyl-L-homocysteine + H(+) [RHEA:70755]

Pathway: phosphatidylcholine biosynthesis (phospholipid metabolism) in Thalassarche chlororhynchos.
